Organism: Homo sapiens

Predicted complexes listed under this subunit:
ARFGAP2, [this subunit] [hu.MAP]
[this subunit], ARFGAP3 [hu.MAP]
GSTM5, [this subunit], ARFGAP3 [hu.MAP]
INPPL1, SAMD4B, [this subunit], SIPA1L2, SAMD4A [hu.MAP2]

Subunit: ARFGAP1